A KEGG organism pathway
Organism: Cheilinus undulatus (humphead wrasse) (Eukaryotes > Animals > Fishes > other Teleostei)
Genes are placed on KEGG's reference pathway by orthology. The organism may not use every step.

Interactions and regulation (reference wiring, genes placed by orthology)
Key: -> activation, -| inhibition, => induced expression, =| repressed expression, --- binding, -+- dissociation, ..> indirect effect, -/- lost interaction, ... state change.
L-Glutamate is linked to grm1a group (grm1a, grm5a, grm5b, 121525845 [GRM1]), grm2a group (grm2a, grm2b, grm3, grm6b, grm6a, grm8a, 121515488 [GRM8]), grin3a group (grin3a, grin3ba, grin1b, grin1a, grin2aa, grin2ba, grin2bb, grin2ca, grin2db, grin2da, 121512190 [GRIN3B], 121528890 [GRIN2C]), gria1a group (gria1a, gria2b, gria4b, gria4a, 121518669 [GRIA1], 121507736 [GRIA2]), grik1b group (grik1b, grik1a, grik2, grik3, grik4, grik5, 121521526 [GRIK2], 121523757 [GRIK5]) and slc1a1 group (slc1a1, slc1a9, slc1a2a, slc1a2b, slc1a3a, slc1a6, slc1a7b, slc1a7a, slc1a8b, 121524959 [SLC1A3], 121512184 [SLC1A7]) (relation type not given)
grm1a group -> gna11b; gnas
gna11b -> plcb3 group (plcb3, plcb1l, plcb2, 121511497 [PLCB], 121521920 [PLCB])
plcb3 group is linked to prkcab group (prkcab, prkcaa, prkcg, 121508856 [PRKCB], 121529326 [PRKCB]) via Diacylglycerol
gnas -> adcy2a group (adcy2a, adcy2b, adcy3a, adcy5, adcy7, adcy8, adcy9a, 121512420 [ADCY1], 121520404 [ADCY1], 121521452 [ADCY3], 121517286 [ADCY6], 121517296 [ADCY6], 121506508 [ADCY8], si:dkey-206f10.1, 121529451 [ADCY9])
adcy2a group is linked to prkacab group (prkacab, prkacba, prkacbb, prkacaa) via 3',5'-Cyclic AMP
grm2a group -> gnb5a group (gnb5a, gnao1b, gnao1a, gnb1a, gnb2, gnb3a, gng3, gng7, gng10, gngt2b, gng13b, gng2, gng12b, gng12a, gng8, 121510715 [GNB5], 121514903 [GNAI], 121506141 [GNB1], 121523274 [GNB3], 121511344 [GNG4], 121512096 [GNG5], 121520564 [GNG5], si:ch211-286b5.5, 121507830 [GNG13], 121503754 [GNG12])
gnb5a group -| adcy2a group
Calcium cation/Sodium cation is linked to grin3a group (relation type not given)
Sodium cation is linked to gria1a group (relation type not given)
L-Adrenaline/L-Noradrenaline is linked to adra1d group (adra1d, adra1aa, adra1ab, 121516195 [ADRA1B]), adrb1/adrb2a/121518953 [ADRB2], adra2a group (adra2a, adra2b, adra2c, adra2db, 121511381 [ADRA2A], 121525487 [ADRA2B], 121513215 [ADRA2C]) and slc6a2 (relation type not given)
adra1d group -> gna11b
adra2a group -> gnb5a group
adrb1/adrb2a/121518953 [ADRB2] -> gnas
L-Adrenaline/L-Noradrenaline is linked to slc18a2/121510239 [SLC18A1_2]/121529533 [SLC18A1_2] (relation type not given)
Sodium cation/Calcium cation is linked to grik1b group (relation type not given)
L-Glutamate is linked to slc17a8 group (slc17a8, slc17a6a, slc17a7a, 121528665 [SLC17A6_7_8]) (relation type not given)
Histamine is linked to hrh1 and hrh2a/hrh2b (relation type not given)
hrh2a/hrh2b -> gnas
hrh1 -> gna11b
Histamine is linked to slc18a2/121510239 [SLC18A1_2]/121529533 [SLC18A1_2] (relation type not given)
4-Aminobutanoate is linked to gabbr1a group (gabbr1a, gabbr2, gabbr1b, 121514200 [GABBR]), gabra5 group (gabra5, gabra6a, gabra6b, gabra1, gabra3, gabra2a, gabrb3, gabrb2a, gabrb1, gabrd, gabrg2, gabrg1, gabrb4, 121506245 [GABRA], 121515892 [GABRA], 121506329 [GABRB], 121518911 [GABRB], 121506234 [GABRG], 121512402 [GABRG]) and slc6a1l group (slc6a1l, slc6a1b, slc6a1a, slc6a11b, slc6a22.2, slc6a13, 121518672 [SLC6A12], 121519775 [SLC6A12], 121522175 [SLC6A12], 121525390 [SLC6A12], 121528641 [SLC6A12], 121529028 [SLC6A12], 121505318 [SLC6A13], 121505762 [SLC6A13], 121506085 [SLC6A13], 121506824 [SLC6A13], 121520182 [SLC6A13], 121528634 [SLC6A13]) (relation type not given)
gabbr1a group -> gnb5a group
Glycine is linked to glra1 group (glra1, glrbb, glra3, 121508681 [GLRB]) and slc6a5/slc6a9 (relation type not given)
Cl- is linked to glra1 group (relation type not given)
4-Aminobutanoate is linked to slc32a1/121517894 [SLC32A]/121521856 [SLC32A] (relation type not given)
ATP/ADP/UTP is linked to p2ry2.1 group (p2ry2.1, p2ry4, 121517435 [P2RY1], 121506633 [P2RY4], 121515266 [P2RY6]) (relation type not given)
p2ry2.1 group -> gna11b
Acetylcholine is linked to chrm3a group (chrm3a, chrm5a, 121528533 [CHRM3], 121521238 [CHRM5]), chrm2a group (chrm2a, chrm4a, chrm4b, 121515461 [CHRM2]) and chrna3 group (chrna3, chrna7a, chrna8, chrna11, chrnb4, chrna6, 121517533 [CHRNA4], 121513806 [CHRNA7], 121515359 [CHRNA7]) (relation type not given)
chrm2a group -> gnb5a group
chrm3a group -> gna11b
Glycine is linked to slc32a1/121517894 [SLC32A]/121521856 [SLC32A] (relation type not given)
ADP/UDP-glucose is linked to p2ry12 (relation type not given)
p2ry12 -> gnb5a group
ATP is linked to p2rx2 group (p2rx2, p2rx3a, p2rx4b, p2rx5, 121508386 [P2RX3], 121518998 [P2RX5]) (relation type not given)
ATP is linked to adora1b/121506956 [ADORA1]/121507284 [ADORA1] (relation type not given)
adora1b/121506956 [ADORA1]/121507284 [ADORA1] -> gnas
Adenosine is linked to adora2aa/adora2ab/adora2b (relation type not given)
adora2aa/adora2ab/adora2b -> gnb5a group
Sodium cation/Calcium cation is linked to p2rx2 group (relation type not given)
ache/121505775 [ACHE] is linked to chata/121528919 [CHAT] via Choline
chata/121528919 [CHAT] is linked to slc18a3a/slc18a3b via Acetylcholine
Sodium cation/Calcium cation is linked to chrna3 group (relation type not given)
ATP is linked to slc17a9b/121517343 [SLC17A9] (relation type not given)
Dopamine is linked to drd1a/drd1b/121507750 [DRD1], drd5a/121511233 [DRD5], drd2l group (drd2l, drd2a, drd3, drd4-rs, drd4b, 121515249 [DRD4]) and slc6a3 (relation type not given)
drd1a/drd1b/121507750 [DRD1] -> gna11b
drd2l group -> gnb5a group
gnb5a group -| adcy5
drd5a/121511233 [DRD5] -> gnas
gnas -> adcy5
adcy5 is linked to prkacab group via 3',5'-Cyclic AMP
Dopamine is linked to slc18a2/121510239 [SLC18A1_2]/121529533 [SLC18A1_2] (relation type not given)
asip2b/121513508 [AGRP] -| mc4r
mc4r -> gnas
pdyn -> oprd1b group (oprd1b, oprd1a, oprk1, oprl1, oprm1, 121527381 [OPRK1])
oprd1b group -> gnb5a group
121520674 [PENK] -> oprd1b group
tac4/tac1/121514182 [TAC1] -> tacr1a/121525605 [TACR1]
tacr1a/121525605 [TACR1] -> gna11b
Serotonin is linked to htr2cl1/htr2b/htr2aa, htr4 group (htr4, htr6, htr7c, 121507758 [HTR4], si:dkey-247m21.3, 121511426 [HTR7]), htr1aa group (htr1aa, htr1ab, htr1d, htr1b, htr5ab, 121521735 [HTR1], 121521754 [HTR1], 121522845 [HTR1]), htr3b group (htr3b, 121521864 [HTR3], 121528631 [HTR3], 121528632 [HTR3], 121528635 [HTR3]) and slc6a4b/slc6a4a (relation type not given)
htr1aa group -> gnb5a group
htr4 group -> gnas
htr2cl1/htr2b/htr2aa -> gna11b
tac1/121514182 [TAC1] -> tacr2
tacr2 -> gna11b
tac3a -> tacr3l/tacr3a
tacr3l/tacr3a -> gna11b
Sodium cation is linked to htr3b group (relation type not given)
Serotonin is linked to slc18a2/121510239 [SLC18A1_2]/121529533 [SLC18A1_2] (relation type not given)

Genes
chata (121511366): choline O-acetyltransferase [K00623; EC 2.3.1.6]
121528919: choline O-acetyltransferase-like [K00623; EC 2.3.1.6]
ache (121504645): acetylcholinesterase [K01049; EC 3.1.1.7]
121505775: cAMP-regulated D2 protein [K01049; EC 3.1.1.7]
prkcab (121503417): protein kinase C alpha type isoform X1 [K02677; EC 2.7.11.13]
prkcaa (121508133): protein kinase C, alpha, a [K02677; EC 2.7.11.13]
chrm2a (121505723): muscarinic acetylcholine receptor M2 [K04130]
121515461: muscarinic acetylcholine receptor M2 [K04130]
chrm3a (121511431): muscarinic acetylcholine receptor M3 [K04131]
121528533: muscarinic acetylcholine receptor M3 [K04131]
chrm4a (121506330): muscarinic acetylcholine receptor M4 [K04132]
chrm4b (121515594): muscarinic acetylcholine receptor M4 [K04132]
121521238: muscarinic acetylcholine receptor M5 [K04133]
chrm5a (121526634): muscarinic acetylcholine receptor M5 [K04133]
adra1aa (121510281): adrenergic receptor alpha-1A [K04135]
adra1ab (121525568): adrenergic receptor alpha-1A [K04135]
121516195: adrenergic receptor alpha-1B [K04136]
adra1d (121508005): adrenergic receptor alpha-1D [K04137]
adra2a (121508049): adrenergic receptor alpha-2A [K04138]
121511381: adrenergic receptor alpha-2A [K04138]
adra2b (121510394): adrenergic receptor alpha-2B [K04139]
121525487: adrenergic receptor alpha-2B [K04139]
adra2c (121504097): adrenergic receptor alpha-2C [K04140]
121513215: adrenergic receptor alpha-2C [K04140]
adra2db (121515974): adrenergic receptor alpha-2C [K04140]
adrb1 (121528452): adrenergic receptor beta-1 [K04141]
adrb2a (121516224): adrenergic receptor beta-2 [K04142]
121518953: adrenergic receptor beta-2 [K04142]
121507750: dopamine receptor D1 [K04144]
drd1a (121516426): dopamine receptor D1 [K04144]
drd1b (121519150): dopamine receptor D1 [K04144]
drd2l (121513712): dopamine receptor D2 [K04145]
drd2a (121519140): dopamine receptor D2 [K04145]
drd3 (121527436): dopamine receptor D3 [K04146]
drd4-rs (121505165): dopamine receptor D4 [K04147]
drd4b (121513523): dopamine receptor D4 [K04147]
121515249: dopamine receptor D4 [K04147]
hrh1 (121507331): histamine receptor H1 [K04149]
hrh2a (121515912): histamine receptor H2 [K04150]
hrh2b (121519252): histamine receptor H2 [K04150]
htr1aa (121509359): 5-hydroxytryptamine receptor 1 [K04153]
121521735: 5-hydroxytryptamine receptor 1 [K04153]
121521754: 5-hydroxytryptamine receptor 1 [K04153]
121522845: 5-hydroxytryptamine receptor 1 [K04153]
htr1ab (121525538): 5-hydroxytryptamine receptor 1 [K04153]
htr1d (121526455): 5-hydroxytryptamine receptor 1 [K04153]
htr1b (121526621): 5-hydroxytryptamine receptor 1 [K04153]
htr2cl1 (121504079): 5-hydroxytryptamine receptor 2 [K04157]
htr2b (121512038): 5-hydroxytryptamine receptor 2 [K04157]
htr2aa (121522575): 5-hydroxytryptamine receptor 2 [K04157]
121507758: 5-hydroxytryptamine receptor 4 [K04160]
htr4 (121516608): 5-hydroxytryptamine receptor 4 [K04160]
si:dkey-247m21.3 (121525474): 5-hydroxytryptamine receptor 4 [K04160]
htr5ab (121527461): 5-hydroxytryptamine receptor 5 [K04161]
htr6 (121516919): 5-hydroxytryptamine receptor 6 [K04162]
htr7c (121509475): 5-hydroxytryptamine receptor 7 [K04163]
121511426: 5-hydroxytryptamine receptor 7 [K04163]
mc4r (121527354): melanocortin 4 receptor [K04202]
oprd1b (121513868): delta-type opioid receptor [K04213]
oprd1a (121524233): delta-type opioid receptor [K04213]
oprk1 (121520379): kappa-type opioid receptor [K04214]
121527381: kappa-type opioid receptor [K04214]
oprm1 (121510681): mu-type opioid receptor [K04215]
oprl1 (121517982): nociceptin receptor [K04216]
tacr1a (121510173): tachykinin receptor 1 [K04222]
121525605: tachykinin receptor 1 [K04222]
tacr2 (121512125): tachykinin receptor 2 [K04223]
tacr3l (121507992): tachykinin receptor 3 [K04224]
tacr3a (121509037): tachykinin receptor 3 [K04224]
121506956: adenosine receptor A1-like [K04265]
121507284: adenosine receptor A1-like [K04265]
adora1b (121517920): adenosine receptor A1b [K04265]
adora2aa (121509376): adenosine receptor A2a [K04266]
adora2ab (121525710): adenosine receptor A2a [K04266]
adora2b (121518840): adenosine receptor A2b [K04267]
p2ry2.1 (121526503): P2Y purinoceptor 2 [K04269]
121517435: P2Y purinoceptor 1-like [K04270]
121506633: P2Y purinoceptor 4 [K04271]
p2ry4 (121516078): P2Y purinoceptor 4 [K04271]
121515266: P2Y purinoceptor 3 [K04272]
p2ry12 (121524898): P2Y purinoceptor 12 [K04298]
prkacab (121508233): cAMP-dependent protein kinase catalytic subunit alpha [K04345; EC 2.7.11.11]
prkacba (121512021): protein kinase, cAMP-dependent, catalytic, beta a isoform X1 [K04345; EC 2.7.11.11]
prkacbb (121519946): protein kinase, cAMP-dependent, catalytic, beta b isoform X1 [K04345; EC 2.7.11.11]
prkacaa (121529438): protein kinase, cAMP-dependent, catalytic, alpha, genome duplicate a isoform X1 [K04345; EC 2.7.11.11]
121503754: guanine nucleotide-binding protein G(I)/G(S)/G(O) subunit gamma-12 [K04347]
gng12b (121511855): guanine nucleotide-binding protein G(I)/G(S)/G(O) subunit gamma-12 [K04347]
gng12a (121520374): guanine nucleotide-binding protein G(I)/G(S)/G(O) subunit gamma-12 [K04347]
gnao1b (121508669): guanine nucleotide-binding protein G(o) subunit alpha [K04534]
gnao1a (121514716): guanine nucleotide-binding protein G(o) subunit alpha [K04534]
121506141: guanine nucleotide-binding protein G(I)/G(S)/G(T) subunit beta-1 [K04536]
gnb1a (121517225): guanine nucleotide-binding protein G(I)/G(S)/G(T) subunit beta-1 [K04536]
gnb2 (121519126): guanine nucleotide-binding protein G(I)/G(S)/G(T) subunit beta-2 [K04537]
121510715: guanine nucleotide-binding protein subunit beta-5 [K04539]
gnb5a (121515768): guanine nucleotide-binding protein subunit beta-5 [K04539]
gng3 (121518807): guanine nucleotide-binding protein G(I)/G(S)/G(O) subunit gamma-3 [K04540]
121511344: guanine nucleotide-binding protein G(I)/G(S)/G(O) subunit gamma-4 [K04541]
121512096: guanine nucleotide-binding protein G(I)/G(S)/G(O) subunit gamma-5 [K04542]
121520564: guanine nucleotide-binding protein G(I)/G(S)/G(O) subunit gamma-5-like [K04542]
gng7 (121526305): guanine nucleotide-binding protein G(I)/G(S)/G(O) subunit gamma-7 [K04543]
gng8 (121519100): guanine nucleotide-binding protein G(I)/G(S)/G(O) subunit gamma-8 [K04544]
si:ch211-286b5.5 (121508333): guanine nucleotide-binding protein G(I)/G(S)/G(O) subunit gamma-10 [K04545]
gng10 (121524703): guanine nucleotide-binding protein G(I)/G(S)/G(O) subunit gamma-10 [K04545]
gng13b (121503851): guanine nucleotide-binding protein G(I)/G(S)/G(O) subunit gamma-13 [K04547]
121507830: guanine nucleotide-binding protein G(I)/G(S)/G(O) subunit gamma-13 [K04547]
gngt2b (121528886): guanine nucleotide-binding protein G(I)/G(S)/G(O) subunit gamma-T2 [K04549]
grm1a (121521017): metabotropic glutamate receptor 1 [K04603]
121525845: metabotropic glutamate receptor 1 [K04603]
grm5a (121519285): metabotropic glutamate receptor 5 [K04604]
grm5b (121522399): metabotropic glutamate receptor 5 [K04604]
grm2a (121506889): metabotropic glutamate receptor 2 [K04605]
grm2b (121507003): metabotropic glutamate receptor 2 [K04605]
grm3 (121515794): metabotropic glutamate receptor 3 [K04606]
grm6b (121506944): metabotropic glutamate receptor 6 [K04608]
grm6a (121517986): metabotropic glutamate receptor 6 [K04608]
grm8a (121505729): metabotropic glutamate receptor 8 [K04610]
121515488: metabotropic glutamate receptor 8 [K04610]
gabbr1a (121513431): gamma-aminobutyric acid type B receptor [K04615]
121514200: gamma-aminobutyric acid type B receptor [K04615]
gabbr2 (121523163): gamma-aminobutyric acid type B receptor [K04615]
gabbr1b (121524456): gamma-aminobutyric acid type B receptor [K04615]
121514903: guanine nucleotide-binding protein G(i) subunit alpha-1 [K04630]
gnas (121506863): guanine nucleotide-binding protein G(s) subunit alpha [K04632]
gna11b (121526147): guanine nucleotide-binding protein subunit alpha-11b isoform X1 [K04634]
chrna3 (121509915): nicotinic acetylcholine receptor alpha-3 [K04805]
121517533: nicotinic acetylcholine receptor alpha-4 [K04806]
chrna6 (121516321): nicotinic acetylcholine receptor alpha-6 [K04808]
chrna7a (121510291): nicotinic acetylcholine receptor alpha-7 [K04809]
121513806: nicotinic acetylcholine receptor alpha-7 [K04809]
121515359: nicotinic acetylcholine receptor alpha-7 [K04809]
chrna8 (121516774): nicotinic acetylcholine receptor alpha-7 [K04809]
chrna11 (121523259): nicotinic acetylcholine receptor alpha-7 [K04809]
chrnb4 (121509399): nicotinic acetylcholine receptor beta-4 [K04815]
htr3b (121519053): 5-hydroxytryptamine receptor 3B [K04819]
121521864: 5-hydroxytryptamine receptor 3A-like [K04819]
121528631: 5-hydroxytryptamine receptor 3A-like [K04819]
121528632: 5-hydroxytryptamine receptor 3A-like [K04819]
121528635: 5-hydroxytryptamine receptor 3A-like [K04819]
slc6a1l (121505319): sodium- and chloride-dependent GABA transporter 1 [K05034]
slc6a1b (121506016): sodium- and chloride-dependent GABA transporter 1b [K05034]
slc6a1a (121517961): sodium- and chloride-dependent GABA transporter 1a [K05034]
slc6a2 (121514941): sodium-dependent noradrenaline transporter [K05035]
slc6a3 (121513842): sodium-dependent dopamine transporter [K05036]
slc6a4b (121510240): solute carrier family 6 member 4b [K05037]
slc6a4a (121525276): solute carrier family 6 member 4a [K05037]
slc6a5 (121505039): sodium- and chloride-dependent glycine transporter 2 [K05038]
slc6a9 (121519977): sodium- and chloride-dependent glycine transporter 1 isoform X1 [K05038]
slc6a11b (121506006): sodium- and chloride-dependent GABA transporter 3 [K05044]
121518672: sodium- and chloride-dependent betaine transporter-like [K05045]
121519775: sodium- and chloride-dependent GABA transporter 2-like isoform X1 [K05045]
121522175: sodium- and chloride-dependent GABA transporter 2-like [K05045]
121525390: sodium- and chloride-dependent GABA transporter 2-like [K05045]
121528641: sodium- and chloride-dependent GABA transporter 2-like [K05045]
121529028: sodium- and chloride-dependent GABA transporter 2-like [K05045]
121505318: sodium- and chloride-dependent betaine transporter-like [K05046]
121505762: sodium- and chloride-dependent GABA transporter 2-like [K05046]
121506085: sodium- and chloride-dependent GABA transporter 2-like isoform X1 [K05046]
121506824: sodium- and chloride-dependent GABA transporter 2-like [K05046]
slc6a22.2 (121507308): solute carrier family 6 member 22, tandem duplicate 2 [K05046]
slc6a13 (121515466): sodium- and chloride-dependent GABA transporter 2 isoform X1 [K05046]
121520182: sodium- and chloride-dependent GABA transporter 2-like isoform X1 [K05046]
121528634: sodium- and chloride-dependent GABA transporter 2-like [K05046]
121506245: gamma-aminobutyric acid receptor subunit alpha [K05175]
gabra5 (121512696): gamma-aminobutyric acid receptor subunit alpha [K05175]
121515892: gamma-aminobutyric acid receptor subunit alpha [K05175]
gabra6a (121516229): gamma-aminobutyric acid receptor subunit alpha [K05175]
gabra6b (121518677): gamma-aminobutyric acid receptor subunit alpha [K05175]
gabra1 (121518678): gamma-aminobutyric acid receptor subunit alpha [K05175]
gabra3 (121519059): gamma-aminobutyric acid receptor subunit alpha [K05175]
gabra2a (121526269): gamma-aminobutyric acid receptor subunit alpha [K05175]
121506329: gamma-aminobutyric acid receptor subunit beta [K05181]
gabrb3 (121512697): gamma-aminobutyric acid receptor subunit beta [K05181]
gabrb2a (121516227): gamma-aminobutyric acid receptor subunit beta [K05181]
121518911: gamma-aminobutyric acid receptor subunit beta [K05181]
gabrb1 (121526283): gamma-aminobutyric acid receptor subunit beta [K05181]
gabrd (121517261): gamma-aminobutyric acid receptor subunit delta [K05184]
121506234: gamma-aminobutyric acid receptor subunit gamma [K05186]
121512402: gamma-aminobutyric acid receptor subunit gamma [K05186]
gabrg2 (121519274): gamma-aminobutyric acid receptor subunit gamma [K05186]
gabrg1 (121526284): gamma-aminobutyric acid receptor subunit gamma [K05186]
gabrb4 (121518891): gamma-aminobutyric acid receptor subunit theta [K05192]
glra1 (121516549): glycine receptor alpha-1 [K05193]
glra3 (121508517): glycine receptor alpha-3 [K05195]
121508681: glycine receptor beta [K05196]
glrbb (121516443): glycine receptor beta [K05196]
gria1a (121516276): glutamate receptor 1 [K05197]
121518669: glutamate receptor 1 [K05197]
121507736: glutamate receptor 2 [K05198]
gria2b (121516189): glutamate receptor 2 [K05198]
gria4b (121518503): glutamate receptor 4 [K05200]
gria4a (121523451): glutamate receptor 4 [K05200]
grik1b (121517483): glutamate receptor, ionotropic kainate 1 [K05201]
grik1a (121519162): glutamate receptor, ionotropic kainate 1 [K05201]
grik2 (121513575): glutamate receptor, ionotropic kainate 2 [K05202]
121521526: glutamate receptor, ionotropic kainate 2 [K05202]
grik3 (121513893): glutamate receptor, ionotropic kainate 3 [K05203]
grik4 (121527279): glutamate receptor, ionotropic kainate 4 [K05204]
grik5 (121513564): glutamate receptor, ionotropic kainate 5 [K05205]
121523757: glutamate receptor, ionotropic kainate 5 [K05205]
grin1b (121510380): glutamate receptor ionotropic, NMDA 1 [K05208]
grin1a (121525424): glutamate receptor ionotropic, NMDA 1 [K05208]
grin2aa (121503704): glutamate receptor ionotropic, NMDA 2A [K05209]
grin2ba (121503574): glutamate receptor ionotropic, NMDA 2B [K05210]
grin2bb (121508178): glutamate receptor ionotropic, NMDA 2B [K05210]
grin2ca (121503567): glutamate receptor ionotropic, NMDA 2C [K05211]
121528890: glutamate receptor ionotropic, NMDA 2C [K05211]
grin2db (121514151): glutamate receptor ionotropic, NMDA 2D [K05212]
grin2da (121523513): glutamate receptor ionotropic, NMDA 2D [K05212]
grin3a (121525285): glutamate receptor ionotropic, NMDA 3A [K05213]
121512190: glutamate receptor ionotropic, NMDA 3B [K05214]
grin3ba (121525826): glutamate receptor ionotropic, NMDA 3B [K05214]
p2rx2 (121510310): P2X purinoceptor 2 [K05216]
121508386: P2X purinoceptor 3 [K05217]
p2rx3a (121516573): P2X purinoceptor 3 [K05217]
p2rx4b (121509400): P2X purinoceptor 4 [K05218]
p2rx5 (121518922): P2X purinoceptor 5 [K05219]
121518998: P2X purinoceptor 5 [K05219]
121513508: agouti related protein [K05231]
asip2b (121520672): agouti related protein [K05231]
121514182: tachykinin 1 [K05239]
tac1 (121524365): tachykinin 1 [K05239]
tac3a (121518215): tachykinin 3 [K05240]
tac4 (121503699): tachykinin 4 [K05241]
slc1a1 (121504081): excitatory amino acid transporter 3 [K05612]
slc1a9 (121503500): solute carrier family 1 member 9 [K05613]
slc1a2a (121510768): excitatory amino acid transporter 2a [K05613]
slc1a2b (121515633): excitatory amino acid transporter 2b isoform X1 [K05613]
slc1a3a (121510017): solute carrier family 1 member 3a [K05614]
121524959: excitatory amino acid transporter 1-like [K05614]
slc1a6 (121511693): excitatory amino acid transporter 4 [K05617]
121512184: excitatory amino acid transporter 5-like [K05618]
slc1a7b (121512407): solute carrier family 1 member 7b [K05618]
slc1a7a (121520346): solute carrier family 1 member 7a [K05618]
slc1a8b (121526281): solute carrier family 1 member 8b [K05618]
drd5a (121507381): dopamine receptor D5 [K05840]
121511233: dopamine receptor D5 [K05840]
plcb3 (121504278): 1-phosphatidylinositol 4,5-bisphosphate phosphodiesterase beta-3 [K05858; EC 3.1.4.11]
121511497: 1-phosphatidylinositol 4,5-bisphosphate phosphodiesterase beta-1-like [K05858; EC 3.1.4.11]
plcb1l (121521733): 1-phosphatidylinositol 4,5-bisphosphate phosphodiesterase beta-1 isoform X1 [K05858; EC 3.1.4.11]
121521920: 1-phosphatidylinositol 4,5-bisphosphate phosphodiesterase beta-4-like isoform X1 [K05858; EC 3.1.4.11]
plcb2 (121526583): 1-phosphatidylinositol 4,5-bisphosphate phosphodiesterase beta-2 [K05858; EC 3.1.4.11]
gnb3a (121513927): guanine nucleotide-binding protein G(I)/G(S)/G(T) subunit beta-3 [K07825]
121523274: guanine nucleotide-binding protein G(I)/G(S)/G(T) subunit beta-3 [K07825]
gng2 (121526724): guanine nucleotide-binding protein G(I)/G(S)/G(O) subunit gamma-2 [K07826]
121512420: adenylate cyclase type 1-like [K08041; EC 4.6.1.1]
121520404: adenylate cyclase type 1-like isoform X1 [K08041; EC 4.6.1.1]
adcy2a (121513506): adenylate cyclase type 2 isoform X1 [K08042; EC 4.6.1.1]
adcy2b (121524111): adenylate cyclase type 2b isoform X1 [K08042; EC 4.6.1.1]
adcy3a (121513070): adenylate cyclase type 3 [K08043; EC 4.6.1.1]
121521452: adenylate cyclase 3 [K08043; EC 4.6.1.1]
adcy5 (121522472): adenylate cyclase type 5 [K08045; EC 4.6.1.1]
121517286: adenylate cyclase type 6-like isoform X1 [K08046; EC 4.6.1.1]
121517296: adenylate cyclase type 6-like [K08046; EC 4.6.1.1]
adcy7 (121509307): adenylate cyclase type 7 isoform X1 [K08047; EC 4.6.1.1]
121506508: adenylate cyclase type 8-like [K08048; EC 4.6.1.1]
adcy8 (121519638): adenylate cyclase type 8 [K08048; EC 4.6.1.1]
si:dkey-206f10.1 (121521629): adenylate cyclase type 8 [K08048; EC 4.6.1.1]
adcy9a (121507894): adenylate cyclase type 9 [K08049; EC 4.6.1.1]
121529451: adenylate cyclase type 9-like [K08049; EC 4.6.1.1]
121510239: chromaffin granule amine transporter [K08155]
slc18a2 (121511360): synaptic vesicular amine transporter [K08155]
121529533: synaptic vesicular amine transporter-like [K08155]
slc17a8 (121515383): vesicular glutamate transporter 3 [K12302]
slc17a6a (121515759): vesicular glutamate transporter 2.2 [K12302]
121528665: vesicular glutamate transporter 1-like [K12302]
slc17a7a (121529453): solute carrier family 17 member 7a [K12302]
slc17a9b (121517293): solute carrier family 17 member 9b [K12303]
121517343: solute carrier family 17 member 9-like [K12303]
121505272: high-affinity choline transporter 1-like isoform X1 [K14387]
121505970: high affinity choline transporter 1-like [K14387]
121508080: high-affinity choline transporter 1-like [K14387]
121508525: high affinity choline transporter 1-like [K14387]
121510728: high-affinity choline transporter 1-like [K14387]
121510998: high-affinity choline transporter 1-like isoform X1 [K14387]
121511155: high-affinity choline transporter 1-like [K14387]
121511214: high-affinity choline transporter 1-like [K14387]
121511215: high-affinity choline transporter 1-like [K14387]
121511228: high-affinity choline transporter 1-like [K14387]
121511229: high affinity choline transporter 1-like [K14387]
121511230: high-affinity choline transporter 1-like [K14387]
121511403: high-affinity choline transporter 1-like [K14387]
121511464: high-affinity choline transporter 1-like [K14387]
121513264: high-affinity choline transporter 1-like [K14387]
121514530: high affinity choline transporter 1-like [K14387]
121516129: high-affinity choline transporter 1-like [K14387]
121516130: high-affinity choline transporter 1-like [K14387]
121522943: high-affinity choline transporter 1-like [K14387]
slc18a3a (121511423): probable vesicular acetylcholine transporter-A [K14636]
slc18a3b (121528917): probable vesicular acetylcholine transporter-B [K14636]
slc32a1 (121507169): vesicular inhibitory amino acid transporter [K15015]
121517894: vesicular inhibitory amino acid transporter-like [K15015]
121521856: vesicular inhibitory amino acid transporter-like [K15015]
pdyn (121517668): proenkephalin-B [K15840]
121520674: proenkephalin-A-like [K18832]
121508856: protein kinase C beta type isoform X1 [K19662; EC 2.7.11.13]
121529326: protein kinase C beta type-like isoform X1 [K19662; EC 2.7.11.13]
prkcg (121513601): protein kinase C alpha type isoform X1 [K19663; EC 2.7.11.13]

The pathway described above: Neuroactive ligand signaling - Cheilinus undulatus (humphead wrasse)
KEGG pathway cud04082
Class: Environmental Information Processing > Signaling molecules and interaction

Neuroactive ligand signaling is a process where receptors and ligands on the cell membrane initiate intracellular signaling pathways. It plays a crucial role in the development of various brain disorders.
